Base excision repair - Hoyosella subflava
KEGG pathway asd03410
Organism: Hoyosella subflava (Prokaryotes > Bacteria > Actinomycetota > Hoyosella)
Derived from the reference map by orthology, which does not show that the pathway is active here.
Class: Genetic Information Processing > Replication and repair

Base excision repair (BER) is the predominant DNA damage repair pathway for the processing of small base lesions, derived from oxidation and alkylation damages. BER is normally defined as DNA repair initiated by lesion-specific DNA glycosylases and completed by either of the two sub-pathways: short-patch BER where only one nucleotide is replaced and long-patch BER where 2-13 nucleotides are replaced. Each sub-pathway of BER relies on the formation of protein complexes that assemble at the site of the DNA lesion and facilitate repair in a coordinated fashion. This process of complex formation appears to provide an increase in specificity and efficiency to the BER pathway, thereby facilitating the maintenance of genome integrity by preventing the accumulation of highly toxic repair intermediates.

## Genes
* AS9A_0267: Endonuclease III [K10773; EC 3.2.2.-, 4.2.99.18]
* AS9A_3166: Uracil-DNA glycosylase [K03648; EC 3.2.2.27]
* mutY (AS9A_0346): Putative adenine glycosylase [K03575; EC 3.2.2.31]
* AS9A_1517: Putative 3-methyladenine DNA glycosylase [K03652; EC 3.2.2.21]
* AS9A_1832: Formamidopyrimidine-DNA glycosylase [K10563; EC 3.2.2.23, 4.2.99.18]
* AS9A_3156: Formamidopyrimidine-DNA glycosylase [K10563; EC 3.2.2.23, 4.2.99.18]
* AS9A_1082: Formamidopyrimidine-DNA glycosylase [K05522; EC 3.2.2.-, 4.2.99.18]
* AS9A_3520: Formamidopyrimidine-DNA glycosylase [K05522; EC 3.2.2.-, 4.2.99.18]
* alkA (AS9A_2653): Putative 3-methyladenine DNA glycosylase [K13529; EC 3.2.2.21]
* AS9A_3350: DNA-3-methyladenine glycosylase I [K01246; EC 3.2.2.20]
* AS9A_2939: Uracil-DNA glycosylase [K21929; EC 3.2.2.27]
* AS9A_0550: Exodeoxyribonuclease III Xth [K01142; EC 3.1.11.2]
* AS9A_2691: Exodeoxyribonuclease III Xth [K01142; EC 3.1.11.2]
* exoA (AS9A_3983): Exodeoxyribonuclease [K01142; EC 3.1.11.2]
* AS9A_2785: putative endonuclease 4 [K01151; EC 3.1.21.2]
* AS9A_4532: Putative endonuclease IV [K01151; EC 3.1.21.2]
* polA (AS9A_1477): DNA polymerase I [K02335; EC 2.7.7.7]
* ligA (AS9A_3213): DNA ligase [K01972; EC 6.5.1.2]
